Pathway: Taurine and hypotaurine metabolism - Nocardioides panacisoli
KEGG pathway npc00430
Organism: Nocardioides panacisoli (Prokaryotes > Bacteria > Actinomycetota > Nocardioides)
The steps and any description are KEGG's general ones. This genome's genes are matched to them by orthology.
Class: Metabolism > Metabolism of other amino acids

Reactions
L-Glutamate => 2-Oxoglutarate. L-Glutamate + NAD+ + H2O <=> 2-Oxoglutarate + Ammonia + NADH + H+ (R00243, EC 1.4.1.2). Catalysed by glutamate dehydrogenase: KUV85_08755.
L-Alanine <=> Pyruvate. L-Alanine + NAD+ + H2O <=> Pyruvate + Ammonia + NADH + H+ (R00396, EC 1.4.1.1). Catalysed by alanine dehydrogenase: ald (KUV85_05500).
